# Lipid metabolism > lipid degradation > phospholipase activities > phospholipase A1 activities > phospholipase A1 (PC-PLA1)

Organism: Tripterygium wilfordii
Source: MapMan bin assignment (PLAZA 5.0)

Genes assigned to this bin (11):
- TWI12G0174
- TWI14G1213
- TWI15G0207
- TWI15G1053
- TWI18G1170
- TWI23G0016
- TWI23G0289
- TWI38G0967
- TWI59G0249
- TWI60G0960
- TWI74G1132

Identifier: 5.7.2.1.1
Parent bin: Lipid metabolism > lipid degradation > phospholipase activities > phospholipase A1 activities
